Murein Recycling in Demequina globuliformis NBRC 106266
Subsystem of EMBL GEMs Demequina globuliformis NBRC 106266, a genome-scale metabolic model of Demequina globuliformis NBRC 106266. It holds 4 reactions and 2 genes.
The model file names no subsystems; reactions are grouped by the subsystem or pathway that their identifiers have in BiGG, VMH, KEGG or MetaCyc, so a group may be only a fragment of its pathway.

- H2O + Two disacharide linked murein units, tetrapeptide corsslinked tetrapeptide (A2pm->D-ala) (middle of chain) -> Two linked disacharide tetrapeptide murein units (uncrosslinked, middle of chain) in the periplasm. Murein D,D-endopeptidase (murein4px4p) (periplasm), encoded by WP_083966770.1.
- Two linked disacharide tetrapeptide murein units (uncrosslinked, middle of chain) -> 2 N-Acetyl-D-glucosamine(anhydrous)N-Acetylmuramyl-tetrapeptide in the periplasm. Murein lytic transglycosylase (murein4p4p) (periplasm), encoded by WP_083966960.1.
- N-Acetyl-D-glucosamine(anhydrous)N-Acetylmuramyl-tetrapeptide + H2O -> D-Alanine + N-Acetyl-D-glucosamine(anhydrous)N-Acetylmuramyl-tripeptide in the periplasm. N-Acetyl-D-glucosamine(anhydrous)N-Acetylmuramyl-tetrapeptide L,D-carboxypeptidase (periplasmic), no gene assigned.
- N-Acetyl-D-glucosamine(anhydrous)N-Acetylmuramyl-tripeptide + H2O -> L-alanine-D-glutamate-meso-2,6-diaminoheptanedioate + N-Acetyl-D-glucosamine(anhydrous)N-Acetylmuramic acid in the periplasm. N-Acetyl-D-glucosamine(anhydrous)N-Acetylmuramyl-tripeptide amidase (periplasm), no gene assigned.